Dimethylallyl diphosphate biosynthesis in Hymenobacter arizonensis

Class: Isoprenoid biosynthesis. Proteins placed by automatic annotation (unreviewed entries).

Sub-pathway: dimethylallyl diphosphate from (2E)-4-hydroxy-3-methylbutenyl diphosphate
Step 1 of 1: 4-hydroxy-3-methylbut-2-enyl diphosphate reductase (EC 1.17.7.4). Genes: ispH (SAMN04515668_1107, A0A1I5UWY7), ispH (SAMN04515668_3158, A0A1I5ZRW8)
  dimethylallyl diphosphate + 2 oxidized [2Fe-2S]-[ferredoxin] + H2O = (2E)-4-hydroxy-3-methylbut-2-enyl diphosphate + 2 reduced [2Fe-2S]-[ferredoxin] + 2 H(+) [RHEA:24825]
  isopentenyl diphosphate + 2 oxidized [2Fe-2S]-[ferredoxin] + H2O = (2E)-4-hydroxy-3-methylbut-2-enyl diphosphate + 2 reduced [2Fe-2S]-[ferredoxin] + 2 H(+) [RHEA:24488]
